Organism: Camelina sativa

Inferred computationally, by protein orthology, from the curated rice pathway; names of forms and residue numbers follow that pathway's proteins.

Steps (the source gives no order; links and order are inferred where one step's product is used by another):

(1) Localization of GRF6
Homologues of GRF6 [cytosol] -> Homologues of GRF6 [nucleoplasm]
Where:
  Homologues of GRF6 = any of Csa07g052930, LOC104729390, LOC104716348, Csa09g087120, LOC104751923
Followed by: step 2

(2) GRF6:GIF1 complex formation
Homologues of GIF1 + Homologues of GRF6 -> GRF6:GIF1 complex
Takes place in: nucleoplasm
Where:
  Homologues of GIF1 = any of Csa20g057590, LOC104736824, LOC104707115
  GRF6:GIF1 complex = complex of Homologues of GIF1, Homologues of GRF6

(3) Localization of IDS1
Homologues of IDS1 [cytosol] -> Homologues of IDS1 [nucleoplasm]
Where:
  Homologues of IDS1 = any of LOC104786846, Csa16g016570, LOC104700671

(4) Localization of SNB
Homologues of IDS1 [cytosol] -> Homologues of IDS1 [nucleoplasm]

(5) Conversion of inactive cytokinin to active cytokinin
H2O + 9-ribosyl-trans-zeatin 5'-phosphate [cytosol] -> trans-zeatin [cytosol] + D-ribose 5-phosphate [cytosol]
Enzyme or catalyst: Homologues of LOG [cytosol], hydrolase activity, hydrolyzing N-glycosyl compounds (EC 3.2.2)
Where:
  D-ribose 5-phosphate = D-ribofuranose 5-phosphate(2-)
  Homologues of LOG = any of Csa20g008530, LOC104785932, Csa06g038610, LOC104782013, Csa13g008310, Csa08g058180

(6) Localization of AFB2
Homologues of AFB2 [cytosol] -> Homologues of AFB like (LOC_Os11g31620) [nucleoplasm]
Where:
  Homologues of AFB2 = any of LOC104779899, LOC104755559, LOC104790320, LOC104739939, LOC104710491, LOC104771794
  Homologues of AFB like (LOC_Os11g31620) = any of LOC104779899, LOC104755559, LOC104790320, LOC104739939, LOC104710491, LOC104771794

(7) Localization of TIR1
Homologues of TIR1 [cytosol] -> Homologues of TIR1 [nucleoplasm]
Where:
  Homologues of TIR1 = any of Csa08g050130, Csa16g001640, LOC104737477, LOC104788631, Csa02g007570, LOC104699584

Genes (29): Csa02g007570, Csa06g038610, Csa07g052930, Csa08g050130, Csa08g058180, Csa09g087120, Csa13g008310, Csa16g001640, Csa16g016570, Csa20g008530, Csa20g057590, LOC104699584, LOC104700671, LOC104707115, LOC104710491, LOC104716348, LOC104729390, LOC104736824, LOC104737477, LOC104739939, LOC104751923, LOC104755559, LOC104771794, LOC104779899, LOC104782013, LOC104785932, LOC104786846, LOC104788631, LOC104790320

Pathway: Reproductive meristem phase change
Plant Reactome R-CST-9608575; GO: vegetative to reproductive phase transition of meristem (GO:0010228)

Parent pathway: Reproductive structure development